Clusters of the STRING functional association network
Organism: Trifolium pratense

Mixed, incl. Harbinger transposase-derived nuclease domain, and Neuron projection: L195_g052499, L195_g030329, L195_g031250, L195_g034342, L195_g035363, L195_g037124, L195_g037548, L195_g039145, L195_g042450, L195_g042541, L195_g042834, L195_g047051, L195_g047245, L195_g047448, L195_g015413, L195_g015600, L195_g020435, L195_g021070, L195_g021645, L195_g022676, L195_g023076, L195_g000812, L195_g001487, L195_g003336, L195_g003797, L195_g004658, L195_g005357, L195_g006139, L195_g010317, L195_g013722, L195_g014127
Mixed, incl. Neuron projection, and Harbinger transposase-derived nuclease domain: L195_g052499, L195_g030329, L195_g034342, L195_g035363, L195_g037124, L195_g037548, L195_g039145, L195_g042450, L195_g042541, L195_g042834, L195_g047245, L195_g015413, L195_g015600, L195_g021070, L195_g021645, L195_g022676, L195_g023076, L195_g000812, L195_g001487, L195_g003336, L195_g003797, L195_g004658, L195_g005357, L195_g006139, L195_g010317, L195_g013722
Mixed, incl. Neuron projection, and Glutamate carboxypeptidase 2-like: L195_g034342, L195_g039145, L195_g042450, L195_g042541, L195_g042834, L195_g015600, L195_g022676, L195_g023076, L195_g000812, L195_g003336, L195_g003797, L195_g004658
Mixed, incl. Glutamate carboxypeptidase 2-like, and Neuron projection: L195_g034342, L195_g042450, L195_g042834, L195_g015600, L195_g022676, L195_g003336, L195_g004658
Protein of unknown function DUF1517, and Harbinger transposase-derived nuclease domain: L195_g035363, L195_g047245, L195_g015413, L195_g021070, L195_g021645, L195_g001487, L195_g005357, L195_g006139, L195_g010317, L195_g013722
Protein of unknown function DUF1517, and Harbinger transposase-derived nuclease domain: L195_g047245, L195_g015413, L195_g021645, L195_g005357, L195_g006139
Receptor-like cytosolic serine/threonine-protein kinase RBK1/2/STUNTED, and Mitochondrial fission: L195_g041027, L195_g041706, L195_g015649, L195_g016932, L195_g026535, L195_g000321, L195_g007118, L195_g007641, L195_g013977, L195_g014562
Receptor-like cytosolic serine/threonine-protein kinase RBK1/2/STUNTED, and Dynamin family: L195_g041027, L195_g015649, L195_g026535, L195_g007641, L195_g014562
Mixed, incl. Peptidase S54, rhomboid, and Glycoside hydrolase family 16: L195_g058555, L195_g053421, L195_g055444, L195_g057923, L195_g032692, L195_g032785, L195_g034536, L195_g038680, L195_g040400, L195_g032002, L195_g045382, L195_g015757, L195_g016351, L195_g017215, L195_g019435, L195_g024174, L195_g024298, L195_g000594, L195_g002800, L195_g007378
Mixed, incl. Peptidase S54, rhomboid, and Beta-glucanase: L195_g058555, L195_g057923, L195_g032692, L195_g032785, L195_g034536, L195_g040400, L195_g045382, L195_g015757, L195_g016351, L195_g017215, L195_g019435, L195_g024174, L195_g000594, L195_g002800, L195_g007378
Peptidase S54, rhomboid, and Expansin: L195_g032692, L195_g040400, L195_g045382, L195_g019435, L195_g024174
Mixed, incl. eIF3B, RNA recognition motif, and Eukaryotic initiation factor eIF2 binding: L195_g020460, L195_g025964, L195_g004260, L195_g008102, L195_g011085
Mixed, incl. Peptidase S54, rhomboid, and Dynamin GTPase effector domain: L195_g057923, L195_g032785, L195_g034536, L195_g015757, L195_g016351, L195_g002800
Mixed, incl. B-Box-type zinc finger, and Protein MAINTENANCE OF MERISTEMS-like: L195_g053421, L195_g055444, L195_g038680, L195_g032002, L195_g024298
CTLA4 inhibitory signaling, and Cyclin A/B1/B2 associated events during G2/M transition: L195_g048998, L195_g055329, L195_g056119, L195_g026965, L195_g028079, L195_g028135, L195_g030581, L195_g030604, L195_g030671, L195_g032891, L195_g033038, L195_g033347, L195_g034336, L195_g036413, L195_g039839, L195_g040616, L195_g043147, L195_g017229, L195_g023265, L195_g024350, L195_g020545, L195_g000064, L195_g000112, L195_g000658, L195_g000906, L195_g001743, L195_g002892, L195_g003153, L195_g003190, L195_g003209, L195_g003266, L195_g004109, L195_g004403, L195_g004404, L195_g004379, L195_g004598, L195_g005047, L195_g005655, L195_g006314, L195_g006371, L195_g006949, L195_g007598, L195_g008277, L195_g009567, L195_g009854, L195_g010073, L195_g011155, L195_g011537, L195_g011536, L195_g011847, L195_g012159, L195_g013485, L195_g013656, L195_g013745, L195_g013738, L195_g014273
CTLA4 inhibitory signaling, and Cyclin A/B1/B2 associated events during G2/M transition: L195_g048998, L195_g055329, L195_g056119, L195_g026965, L195_g028079, L195_g028135, L195_g030581, L195_g030604, L195_g030671, L195_g032891, L195_g033038, L195_g033347, L195_g034336, L195_g036413, L195_g039839, L195_g040616, L195_g043147, L195_g017229, L195_g023265, L195_g024350, L195_g000064, L195_g000112, L195_g000658, L195_g002892, L195_g003153, L195_g003190, L195_g003209, L195_g003266, L195_g004109, L195_g004404, L195_g004379, L195_g005047, L195_g005655, L195_g006314, L195_g006949, L195_g007598, L195_g008277, L195_g009567, L195_g011155, L195_g011537, L195_g011536, L195_g011847, L195_g013656, L195_g014273
Cyclin A/B1/B2 associated events during G2/M transition, and Protein phosphatase 2A regulatory B subunit (B56 family): L195_g048998, L195_g055329, L195_g056119, L195_g026965, L195_g028135, L195_g030581, L195_g030604, L195_g030671, L195_g032891, L195_g033038, L195_g033347, L195_g034336, L195_g036413, L195_g039839, L195_g040616, L195_g043147, L195_g017229, L195_g023265, L195_g024350, L195_g000064, L195_g000112, L195_g002892, L195_g003153, L195_g003190, L195_g003209, L195_g003266, L195_g004109, L195_g004404, L195_g004379, L195_g005047, L195_g006314, L195_g006949, L195_g007598, L195_g008277, L195_g009567, L195_g011155, L195_g011537, L195_g011536, L195_g011847
Cyclin A/B1/B2 associated events during G2/M transition, and Protein phosphatase 2A regulatory B subunit (B56 family): L195_g048998, L195_g055329, L195_g056119, L195_g028135, L195_g030581, L195_g030604, L195_g030671, L195_g032891, L195_g033038, L195_g033347, L195_g034336, L195_g039839, L195_g040616, L195_g043147, L195_g023265, L195_g024350, L195_g000064, L195_g002892, L195_g003153, L195_g003190, L195_g003209, L195_g003266, L195_g004109, L195_g004404, L195_g004379, L195_g005047, L195_g006314, L195_g007598, L195_g008277, L195_g009567, L195_g011155, L195_g011537, L195_g011536, L195_g011847
Cyclin A/B1/B2 associated events during G2/M transition, and Galactose oxidase, central domain: L195_g048998, L195_g055329, L195_g056119, L195_g028135, L195_g030581, L195_g030604, L195_g032891, L195_g033038, L195_g033347, L195_g039839, L195_g040616, L195_g043147, L195_g023265, L195_g000064, L195_g002892, L195_g003153, L195_g003190, L195_g003209, L195_g003266, L195_g004109, L195_g004404, L195_g004379, L195_g005047, L195_g006314, L195_g008277, L195_g009567, L195_g011155, L195_g011537, L195_g011536
Cyclin A/B1/B2 associated events during G2/M transition, and Brassinosteroid mediated signaling pathway: L195_g048998, L195_g055329, L195_g056119, L195_g028135, L195_g030581, L195_g030604, L195_g032891, L195_g033038, L195_g033347, L195_g039839, L195_g040616, L195_g043147, L195_g000064, L195_g002892, L195_g003209, L195_g003266, L195_g004109, L195_g004379, L195_g005047, L195_g008277, L195_g009567, L195_g011155, L195_g011537, L195_g011536
Cyclin A/B1/B2 associated events during G2/M transition, and Galactose oxidase, central domain: L195_g056119, L195_g028135, L195_g030581, L195_g030604, L195_g032891, L195_g033038, L195_g033347, L195_g039839, L195_g040616, L195_g000064, L195_g002892, L195_g003209, L195_g003266, L195_g004109, L195_g005047, L195_g008277, L195_g011155, L195_g011537, L195_g011536
Cyclin A/B1/B2 associated events during G2/M transition, and Galactose oxidase, central domain: L195_g056119, L195_g028135, L195_g030581, L195_g032891, L195_g033347, L195_g039839, L195_g000064, L195_g002892, L195_g003209, L195_g005047, L195_g011537
Mixed, incl. Serine/threonine-protein phosphatase 2A regulatory subunit B subunit gamma, and Protein phosphatase 2A regulatory subunit PR55: L195_g028135, L195_g032891, L195_g033347, L195_g000064, L195_g002892
RAB11-binding protein RELCH, and Protein phosphatase 2A regulatory subunit PR55, conserved site: L195_g056119, L195_g030581, L195_g039839, L195_g005047, L195_g011537
Mixed, incl. HEAT repeats, and Serine/threonine-protein phosphatase 2A regulatory subunit B subunit gamma: L195_g030604, L195_g003266, L195_g004109, L195_g011155, L195_g011536
RAB11-binding protein RELCH, and Protein phosphatase 2A regulatory subunit PR55, conserved site: L195_g048998, L195_g055329, L195_g043147, L195_g004379, L195_g009567
Mixed, incl. Eukaryotic translation initiation factor 3 complex, eIF3m, and Domain at the C-termini of GCD6, eIF-2B epsilon, eIF-4 gamma and eIF-5: L195_g017654, L195_g050033, L195_g054730, L195_g033558, L195_g020373, L195_g026153
Protein phosphatase 4 complex, and Serine/Threonine protein phosphatase PP2A-like: L195_g020545, L195_g000906, L195_g001743, L195_g009854, L195_g012159, L195_g013485
SIT4 phosphatase-associated protein, and Serine/Threonine protein phosphatase PP2A-like: L195_g047111, L195_g000146, L195_g003656, L195_g004106, L195_g004939
Mixed, incl. Protein phosphatase inhibitor  , and Serine-threonine protein phosphatase, N-terminal: L195_g051165, L195_g020860, L195_g004569, L195_g010139, L195_g012107, L195_g013109
Synthesis of very long-chain fatty acyl-CoAs, and Formation of the cornified envelope: L195_g048206, L195_g048294, L195_g049412, L195_g058402, L195_g059335, L195_g038927, L195_g056146, L195_g056741, L195_g027865, L195_g028602, L195_g028646, L195_g029877, L195_g030302, L195_g030854, L195_g031361, L195_g031788, L195_g031859, L195_g032110, L195_g032114, L195_g032310, L195_g035996, L195_g038274, L195_g038485, L195_g040478, L195_g043025, L195_g042573, L195_g047770, L195_g015196, L195_g015271, L195_g016197, L195_g018008, L195_g019743, L195_g020740, L195_g020978, L195_g021288, L195_g022430, L195_g023417, L195_g024015, L195_g024472, L195_g024522, L195_g026681, L195_g000052, L195_g000449, L195_g000700, L195_g001118, L195_g002733, L195_g002762, L195_g002760, L195_g003205, L195_g003593, L195_g003670, L195_g004643, L195_g008605, L195_g010404, L195_g010895, L195_g011021, L195_g012085, L195_g012475, L195_g014250
Synthesis of very long-chain fatty acyl-CoAs, and Palmitoyl protein thioesterase: L195_g048206, L195_g048294, L195_g049412, L195_g058402, L195_g059335, L195_g038927, L195_g056146, L195_g056741, L195_g027865, L195_g028602, L195_g028646, L195_g029877, L195_g030854, L195_g031361, L195_g031788, L195_g031859, L195_g032110, L195_g032310, L195_g038274, L195_g040478, L195_g043025, L195_g047770, L195_g015196, L195_g015271, L195_g016197, L195_g018008, L195_g019743, L195_g020978, L195_g021288, L195_g022430, L195_g023417, L195_g024472, L195_g026681, L195_g000052, L195_g000449, L195_g001118, L195_g002733, L195_g002762, L195_g002760, L195_g003593, L195_g003670, L195_g010404, L195_g010895, L195_g011021, L195_g012085, L195_g014250
Long-chain fatty acid-CoA ligase activity, and Acyl-ACP thioesterase: L195_g048206, L195_g048294, L195_g049412, L195_g058402, L195_g059335, L195_g038927, L195_g056741, L195_g027865, L195_g028602, L195_g030854, L195_g031361, L195_g031788, L195_g031859, L195_g032110, L195_g032310, L195_g040478, L195_g043025, L195_g015196, L195_g015271, L195_g016197, L195_g018008, L195_g019743, L195_g020978, L195_g021288, L195_g022430, L195_g023417, L195_g024472, L195_g026681, L195_g000449, L195_g001118, L195_g002762, L195_g002760, L195_g003593, L195_g010404, L195_g010895, L195_g012085, L195_g014250
Synthesis of very long-chain fatty acyl-CoAs: L195_g048206, L195_g048294, L195_g049412, L195_g038927, L195_g056741, L195_g027865, L195_g028602, L195_g030854, L195_g031361, L195_g031788, L195_g031859, L195_g040478, L195_g015196, L195_g015271, L195_g016197, L195_g018008, L195_g019743, L195_g020978, L195_g022430, L195_g023417, L195_g024472, L195_g026681, L195_g001118, L195_g002760, L195_g003593, L195_g010404, L195_g010895, L195_g012085, L195_g014250
Long-chain fatty acid-CoA ligase activity, and Acyl-ACP thioesterase: L195_g048206, L195_g048294, L195_g038927, L195_g056741, L195_g027865, L195_g028602, L195_g030854, L195_g031361, L195_g031859, L195_g015196, L195_g015271, L195_g016197, L195_g018008, L195_g019743, L195_g020978, L195_g022430, L195_g023417, L195_g001118, L195_g002760, L195_g003593, L195_g010404, L195_g010895, L195_g012085, L195_g014250
Long-chain fatty acid-CoA ligase activity, and Acyl-ACP thioesterase: L195_g048206, L195_g048294, L195_g038927, L195_g056741, L195_g027865, L195_g028602, L195_g031361, L195_g015271, L195_g016197, L195_g018008, L195_g019743, L195_g020978, L195_g001118, L195_g002760, L195_g010404, L195_g010895, L195_g012085, L195_g014250
Acyl-ACP thioesterase, and Long-chain fatty acid-CoA ligase activity: L195_g048294, L195_g038927, L195_g056741, L195_g028602, L195_g015271, L195_g019743, L195_g020978, L195_g001118, L195_g012085, L195_g014250
Acyl-ACP thioesterase, and Free fatty acids regulate insulin secretion: L195_g048294, L195_g028602, L195_g020978, L195_g001118, L195_g012085
Acyl-ACP thioesterase, and Long-chain fatty acid-CoA ligase activity: L195_g027865, L195_g031361, L195_g018008, L195_g010404, L195_g010895
Palmitoyl protein thioesterase, and Long-chain fatty acid-CoA ligase activity: L195_g056146, L195_g028646, L195_g029877, L195_g038274, L195_g011021
